MapMan bin: Vesicle trafficking > post-Golgi trafficking > vesicle tethering > HOPS/CORVET tethering complexes > component VPS18
Species: Saccharum spontaneum
Database: MapMan bin assignment (PLAZA 5.0)
Identifier: 22.3.4.9.3
Parent bin: Vesicle trafficking > post-Golgi trafficking > vesicle tethering > HOPS/CORVET tethering complexes

Genes assigned to this bin (3):
- Sspon.06G0023430-1B
- Sspon.06G0023430-2C
- Sspon.06G0034370-1D
